Glycerophospholipid metabolism in Cobetia crustatorum

Class: Membrane lipid metabolism. Proteins placed by automatic annotation (unreviewed entries).

Member: glycerol-3-phosphate dehydrogenase [NAD(P)(+)] (EC 1.1.1.94); glycerol-3-phosphate dehydrogenase (NAD(+)) (EC 1.1.1.8). Genes: gpsA (FQP86_00875, A0A558HX02)
  sn-glycerol 3-phosphate + NAD(+) = dihydroxyacetone phosphate + NADH + H(+) [RHEA:11092]
  sn-glycerol 3-phosphate + NADP(+) = dihydroxyacetone phosphate + NADPH + H(+) [RHEA:11096]
